Organism: Zoysia japonica ssp. nagirizaki
Source: MapMan bin assignment (PLAZA 5.0)

Catalytic component PS (2):
Zjn_sc00019.1.g01510.1.am.mk, Zjn_sc00026.1.g02380.1.am.mk

Component NCT (1):
Zjn_sc00022.1.g02080.1.am.mkhc

Component PEN2 (1):
Zjn_sc00034.1.g00650.1.am.mkhc

MapMan bin: Protein modification > targeting peptide maturation > endomembrane system > gamma secretase complex
Identifier: 18.11.1.5
Parent bin: Protein modification > targeting peptide maturation > endomembrane system
Child terms with annotated genes: Protein modification > targeting peptide maturation > endomembrane system > gamma secretase complex > catalytic component PS (2); Protein modification > targeting peptide maturation > endomembrane system > gamma secretase complex > component NCT (1); Protein modification > targeting peptide maturation > endomembrane system > gamma secretase complex > component PEN2 (1)
